Organism: Pontibacterium sinense. Proteins placed by automatic annotation (unreviewed entries).

Member: chorismate lyase (EC 4.1.3.40). Genes: ubiC (IOQ59_20125, A0A8J7FHW4)
  chorismate = 4-hydroxybenzoate + pyruvate [RHEA:16505]
Member: 4-hydroxybenzoate polyprenyltransferase (EC 2.5.1.39). Genes: ubiA (IOQ59_20130, A0A8J7FGA3)
  all-trans-octaprenyl diphosphate + 4-hydroxybenzoate = 4-hydroxy-3-(all-trans-octaprenyl)benzoate + diphosphate [RHEA:27782]
Member: 2-methoxy-6-polyprenyl-1,4-benzoquinol methylase (EC 2.1.1.201); demethylmenaquinone methyltransferase (EC 2.1.1.163). Genes: ubiE (IOQ59_01040, A0A8J7F7Y1)
  a 2-methoxy-6-(all-trans-polyprenyl)benzene-1,4-diol + S-adenosyl-L-methionine = a 5-methoxy-2-methyl-3-(all-trans-polyprenyl)benzene-1,4-diol + S-adenosyl-L-homocysteine + H(+) [RHEA:28286]
  a 2-demethylmenaquinol + S-adenosyl-L-methionine = a menaquinol + S-adenosyl-L-homocysteine + H(+) [RHEA:42640]
Member: 4-hydroxy-3-polyprenylbenzoate decarboxylase (EC 4.1.1.98). Genes: ubiD (IOQ59_06370, A0A8J7F9T8)
  a 4-hydroxy-3-(all-trans-polyprenyl)benzoate + H(+) = a 2-(all-trans-polyprenyl)phenol + CO2 [RHEA:41680]
Member: 3-demethylubiquinol 3-O-methyltransferase (EC 2.1.1.64); 2-polyprenyl-6-hydroxyphenol methylase (EC 2.1.1.222). Genes: ubiG (IOQ59_04495, A0A8J7FAL4)
  a 3-demethylubiquinol + S-adenosyl-L-methionine = a ubiquinol + S-adenosyl-L-homocysteine + H(+) [RHEA:44380]
  a 3-(all-trans-polyprenyl)benzene-1,2-diol + S-adenosyl-L-methionine = a 2-methoxy-6-(all-trans-polyprenyl)phenol + S-adenosyl-L-homocysteine + H(+) [RHEA:31411]
Other members. Genes: IOQ59_06460 (A0A8J7FCJ0), ubiV (IOQ59_18850, A0A8J7FD60), ubiB (IOQ59_20030, A0A8J7FEF8), ubiT (IOQ59_18835, A0A8J7FFU7), ubiH (IOQ59_06455, A0A8J7JY03), ubiM (IOQ59_08855, A0A8J7JYA5), IOQ59_16225 (A0A8J7JZH7), ubiK (IOQ59_00475, A0A8J7K8K6), ubiU (IOQ59_18855, A0A8J7K8L5), ubiJ (IOQ59_01035, A0A8J7K8N8)

Pathway: ubiquinone biosynthesis (cofactor biosynthesis) in Pontibacterium sinense.
